Phosphatidylglycerol biosynthesis in Maridesulfovibrio ferrireducens

Class: Phospholipid metabolism. Proteins placed by automatic annotation (unreviewed entries).

Other members. Genes: SAMN05660337_2146 (A0A1G9HGC8)
